Organism: Lutibacter maritimus. Proteins placed by automatic annotation (unreviewed entries).

Sub-pathway: L-cysteine from L-serine
Step 2 of 2: cysteine synthase (EC 2.5.1.47). Genes: SAMN04488006_1892 (A0A1I6QLH6)
  O-acetyl-L-serine + hydrogen sulfide = L-cysteine + acetate [RHEA:14829]

Pathway: L-cysteine biosynthesis (amino-acid biosynthesis) in Lutibacter maritimus.
